UMP biosynthesis via de novo pathway in Clostridium cylindrosporum DSM 605

Class: Pyrimidine metabolism. Proteins placed by automatic annotation (unreviewed entries).

Sub-pathway: (S)-dihydroorotate from bicarbonate
Step 1 of 3: carbamoyl-phosphate synthase (glutamine-hydrolyzing) (EC 6.3.5.5); glutaminase (EC 3.5.1.2). Genes: carA (CLCY_1c03240, A0A0J8D4J8)
  hydrogencarbonate + L-glutamine + 2 ATP + H2O = carbamoyl phosphate + L-glutamate + 2 ADP + phosphate + 2 H(+) [RHEA:18633]
  L-glutamine + H2O = L-glutamate + NH4(+) [RHEA:15889]
Step 1 of 3: carbamoyl-phosphate synthase (glutamine-hydrolyzing) (EC 6.3.5.5); carbamoyl-phosphate synthase (ammonia) (EC 6.3.4.16). Genes: carB (CLCY_1c03230, A0A0J8D9V4)
  hydrogencarbonate + L-glutamine + 2 ATP + H2O = carbamoyl phosphate + L-glutamate + 2 ADP + phosphate + 2 H(+) [RHEA:18633]
  hydrogencarbonate + NH4(+) + 2 ATP = carbamoyl phosphate + 2 ADP + phosphate + 2 H(+) [RHEA:18029]
Step 2 of 3: aspartate carbamoyltransferase (EC 2.1.3.2). Genes: pyrB (CLCY_8c00270, A0A0J8G6R3)
  carbamoyl phosphate + L-aspartate = N-carbamoyl-L-aspartate + phosphate + H(+) [RHEA:20013]
Step 3 of 3: dihydroorotase (EC 3.5.2.3). Genes: pyrC (CLCY_8c00250, A0A0J8DGC8)
  (S)-dihydroorotate + H2O = N-carbamoyl-L-aspartate + H(+) [RHEA:24296]

Sub-pathway: orotate from (S)-dihydroorotate (NAD(+) route)
Step 1 of 1: dihydroorotate dehydrogenase (NAD(+)) (EC 1.3.1.14). Genes: pyrD (CLCY_8c00220, A0A0J8G6Q7)
  (S)-dihydroorotate + NAD(+) = orotate + NADH + H(+) [RHEA:13513]
  (S)-dihydroorotate + A = orotate + AH2 [RHEA:18073]

Sub-pathway: UMP from orotate
Step 1 of 2: orotate phosphoribosyltransferase (EC 2.4.2.10). Genes: pyrE (CLCY_8c00210, A0A0J8DB32)
  orotidine 5'-phosphate + diphosphate = orotate + 5-phospho-alpha-D-ribose 1-diphosphate [RHEA:10380]
Step 2 of 2: orotidine-5'-phosphate decarboxylase (EC 4.1.1.23). Genes: pyrF (CLCY_8c00240, A0A0J8DGJ0)
  orotidine 5'-phosphate + H(+) = UMP + CO2 [RHEA:11596]

Not placed at a step:
Other members. Genes: pyrK (CLCY_8c00230, A0A0J8DBQ6)
